# Lipid metabolism > fatty acid biosynthesis > citrate shuttle > cytosolic NAD-dependent malate dehydrogenase

Organism: Marchantia polymorpha
Source: MapMan bin assignment (PLAZA 5.0)

Genes assigned to this bin (1):
- Mapoly0206s0010

Identifier: 5.1.1.3
Parent bin: Lipid metabolism > fatty acid biosynthesis > citrate shuttle
